AGORA2 Yersinia pseudotuberculosis IP 31758: N-glycan degradation
Organism: Yersinia pseudotuberculosis IP 31758
7 reactions and 12 genes.

- CMP-N-acetyl-beta-neuraminate(2-) + alpha-N-acetylneuraminosyl-(2->3)-beta-D-galactosyl-(1->4)-beta-D-glucosylceramide(1-) ⇌ CMP + GD3 + proton in the cytosol. CMP-N-acetylneuraminate:alpha-N-acetylneuraminyl-2,3-beta-D-galactoside alpha-2,8-N-acetylneuraminyltransferase, encoded by ispA or YPSIP31758_RS16900.
- alpha-N-Acetylneuraminyl-2,3-beta-D-galactosyl-R + CMP-N-acetyl-beta-neuraminate(2-) ⇌ alpha-N-Acetylneuraminyl-2,8-alpha-N-acetylneuraminyl-2,3-beta-D- galactosyl-R + CMP + proton in the cytosol. CMP-N-acetylneuraminate:alpha-N-acetylneuraminyl-2,3-beta-D-galactoside alpha-2,8-N-acetylneuraminyltransferase, encoded by YPSIP31758_RS16900 or ispA.
- N-acetylneuraminate + GT1b ⇌ GQ1 + Water in the cytosol. Acylneuraminyl hydrolase, encoded by YPSIP31758_RS04015 or WP_012104454.1 or YPSIP31758_RS16295.
- N-acetylneuraminate + D-galactosyl-N-acylsphingosine + proton ⇌ N-Acetylneuraminyl-Galactosylceramide + Water in the cytosol. Acylneuraminyl hydrolase, encoded by YPSIP31758_RS04015 or YPSIP31758_RS16295 or WP_012104454.1.
- Dolichyl phosphate D-mannose, human liver homolog + 10 Water ⇌ dolichyl phosphate(2-) + 10 proton + 10 D-Mannose in the cytosol. Dolichyl-beta-D-mannosyl-phosphate dolichylphosphohydrolase, encoded by WP_012105935.1.
- ganglioside GM1 + Water ⇌ N-Acetyl-D-galactosaminyl-1,4-beta-N-acetylneuraminyl-2,3-alpha-D- galactosyl-1,4-beta-D-glucosylceramide + D-Galactose in the cytosol. D-Galactosyl-N-acetyl-D-galactosaminyl-(N-acetylneuraminyl)-D- galactosyl-D-glucosylceramide galactohydrolase, encoded by YPSIP31758_RS05935 or EL213_RS04380 or YPSIP31758_RS09480 or WP_012104994.1.
- D-Galactosyl-1,4-beta-D-glucosyl-R + UDP-D-galactose(2-) ⇌ D-Galactosyl-1,3-beta-D-galactosyl-1,4-beta-D-glucosyl-R + proton + UDP in the cytosol. UDP-alpha-D-galactose:D-galactosyl-(1->4)-beta-D-glucosyl-R 3-beta-galactosyltransferase, encoded by YPSIP31758_RS06495 or lpxB.

Genes: ispA, YPSIP31758_RS16900, YPSIP31758_RS04015, WP_012104454.1, YPSIP31758_RS16295, WP_012105935.1, YPSIP31758_RS05935, EL213_RS04380, YPSIP31758_RS09480, WP_012104994.1, YPSIP31758_RS06495, lpxB